# Protein biosynthesis > mRNA quality control > NGD No-Go Decay

Organism: Oropetium thomaeum
Source: MapMan bin assignment (PLAZA 5.0)

Protein biosynthesis > mRNA quality control > NGD No-Go Decay > DOM34-HBS1 aberrant mRNA detection complex (3):
Ot_Chr6_g01568, Ot_Chr6_g01949, Ot_Chr6_g02088

Protein biosynthesis > mRNA quality control > NGD No-Go Decay > Ribosome-associated Quality Control (RQC) complex (2):
Ot_Chr10_g21848, Ot_Chr2_g06700

Protein biosynthesis > mRNA quality control > NGD No-Go Decay > peptidyl-tRNA hydrolase (VMS1) (1):
Ot_Chr6_gn36984

Identifier: 17.3.3
Parent bin: Protein biosynthesis > mRNA quality control
Child terms with annotated genes: Protein biosynthesis > mRNA quality control > NGD No-Go Decay > DOM34-HBS1 aberrant mRNA detection complex (3); Protein biosynthesis > mRNA quality control > NGD No-Go Decay > Ribosome-associated Quality Control (RQC) complex (2); Protein biosynthesis > mRNA quality control > NGD No-Go Decay > peptidyl-tRNA hydrolase (VMS1) (1)
